Chronic myeloid leukemia - Panthera tigris altaica (Amur tiger)
KEGG pathway ptg05220
Organism: Panthera tigris altaica (Amur tiger) (Eukaryotes > Animals > Mammals > Carnivora)
Derived from the reference map by orthology, which does not show that the pathway is active here.
Class: Human Diseases > Cancer: specific types

Chronic myeloid leukemia (CML) is a clonal myeloproliferative disorder of a pluripotent stem cell. The natural history of CML has a triphasic clinical course comprising of an initial chronic phase (CP), which is characterized by expansion of functionally normal myeloid cells, followed by an accelerated phase (AP) and finally a more aggressive blast phase (BP), with loss of terminal differentiation capacity. On the cellular level, CML is associated with a specific chromosome abnormality, the t(9; 22) reciprocal translocation that forms the Philadelphia (Ph) chromosome. The Ph chromosome is the result of a molecular rearrangement between the c-ABL proto-oncogene on chromosome 9 and the BCR (breakpoint cluster region) gene on chromosome 22. The BCR/ABL fusion gene encodes p210 BCR/ABL, an oncoprotein, which, unlike the normal p145 c-Abl, has constitutive tyrosine kinase activity and is predominantly localized in the cytoplasm. While fusion of c-ABL and BCR is believed to be the primary cause of the chronic phase of CML, progression to blast crisis requires other molecular changes. Common secondary abnormalities include mutations in TP53, RB, and p16/INK4A, or overexpression of genes such as EVI1. Additional chromosome translocations are also observed,such as t(3;21)(q26;q22), which generates AML1-EVI1.

Interactions and regulation (reference wiring, genes placed by orthology):
  ABL1/BCR activates GRB2 and STAT5A/STAT5B.
  ABL1/BCR activates the complex of CRKL/CRK + CBL and SHC1 group (SHC1, SHC2, SHC3, SHC4) by phosphorylation.
  ABL1/BCR acts indirectly on MYC.
  The complex of CRKL/CRK + CBL activates PIK3CD group (PIK3CD, PIK3CA, PIK3CB, PIK3R3, PIK3R1, PIK3R2).
  PIK3CD group is linked to AKT3/AKT2 via Phosphatidylinositol-3,4,5-trisphosphate.
  AKT3/AKT2 activates CHUK/IKBKB and MDM2 by phosphorylation.
  AKT3/AKT2 inhibits BAD and CDKN1B by phosphorylation.
  BAD inhibits BCL2L1.
  CHUK/IKBKB phosphorylates NFKBIA.
  MDM2 inhibits TP53.
  GRB2 activates GAB2 and SOS1/SOS2.
  GAB2 activates PIK3CD group and PTPN11/102954137 [PTPN11].
  SOS1/SOS2 activates HRAS/KRAS/NRAS.
  HRAS/KRAS/NRAS activates BRAF/RAF1/ARAF.
  BRAF/RAF1/ARAF activates MAP2K1/MAP2K2 by phosphorylation.
  MAP2K1/MAP2K2 activates MAPK1/MAPK3 by phosphorylation.
  STAT5A/STAT5B induces expression of BCL2L1.
  NFKB1/RELA dissociates from NFKBIA.
  TP53 induces expression of CDKN1A.
  CDKN1A inhibits the complex of CDK4/CDK6 + CCND1.
  The complex of CDK4/CDK6 + CCND1 phosphorylates RB1.
  TP53 has lost its interaction with CDKN1A, GADD45B/GADD45A, BAX, BAK1, DDB2 and POLK.
  E2F1/E2F2/E2F3 dissociates from RB1.
  TGFB1/TGFB2/TGFB3 activates the complex of TGFBR2 + TGFBR1.
  The complex of TGFBR2 + TGFBR1 activates SMAD3 by phosphorylation.
  SMAD4 binds SMAD3.
  MECOM activates the complex of HDAC2/HDAC1 + CTBP2.

Genes:
  BCR (102969308): BCR, RhoGEF and GTPase activating protein [K08878; EC 2.7.11.1]
  ABL1 (102949569): ABL proto-oncogene 1, non-receptor tyrosine kinase [K06619; EC 2.7.10.2]
  CRKL (102957241): CRK like proto-oncogene, adaptor protein [K04438]
  CRK (102956621): CRK proto-oncogene, adaptor protein [K04438]
  CBL (102960753): Cbl proto-oncogene [K04707; EC 2.3.2.27]
  PIK3CD (102953082): phosphatidylinositol-4,5-bisphosphate 3-kinase catalytic subunit delta [K00922; EC 2.7.1.153]
  PIK3CA (102965070): phosphatidylinositol-4,5-bisphosphate 3-kinase catalytic subunit alpha [K00922; EC 2.7.1.153]
  PIK3CB (102972487): phosphatidylinositol-4,5-bisphosphate 3-kinase catalytic subunit beta [K00922; EC 2.7.1.153]
  PIK3R3 (102949853): phosphoinositide-3-kinase regulatory subunit 3 [K02649]
  PIK3R1 (102952993): phosphoinositide-3-kinase regulatory subunit 1 [K02649]
  PIK3R2 (102967709): phosphoinositide-3-kinase regulatory subunit 2 [K02649]
  AKT3 (102952603): AKT serine/threonine kinase 3 [K04456; EC 2.7.11.1]
  AKT2 (102954757): AKT serine/threonine kinase 2 [K04456; EC 2.7.11.1]
  BAD (102956027): BCL2 associated agonist of cell death [K02158]
  BCL2L1 (102950221): BCL2 like 1 [K04570]
  CHUK (102949289): conserved helix-loop-helix ubiquitous kinase [K04467; EC 2.7.11.10]
  IKBKB (102963734): inhibitor of nuclear factor kappa B kinase subunit beta [K07209; EC 2.7.11.10]
  NFKBIA (102956127): NFKB inhibitor alpha [K04734]
  NFKB1 (102964232): nuclear factor kappa B subunit 1 [K02580]
  RELA (102951132): RELA proto-oncogene, NF-kB subunit [K04735]
  MDM2 (102965880): MDM2 proto-oncogene [K06643; EC 2.3.2.27]
  TP53 (102962571): tumor protein p53 [K04451]
  CDKN1B (102965656): cyclin dependent kinase inhibitor 1B [K06624]
  GRB2 (102970459): growth factor receptor bound protein 2 [K04364]
  GAB2 (102967483): GRB2 associated binding protein 2 [K08091]
  PTPN11 (102951653): protein tyrosine phosphatase, non-receptor type 11 [K07293; EC 3.1.3.48]
  102954137: tyrosine-protein phosphatase non-receptor type 11-like [K07293; EC 3.1.3.48]
  SOS1 (102949403): SOS Ras/Rac guanine nucleotide exchange factor 1 [K03099]
  SOS2 (102950748): SOS Ras/Rho guanine nucleotide exchange factor 2 [K03099]
  HRAS (102952119): HRas proto-oncogene, GTPase [K02833]
  KRAS (102957350): KRAS proto-oncogene, GTPase [K07827]
  NRAS (102952980): neuroblastoma RAS viral oncogene homolog [K07828]
  RAF1 (102955852): Raf-1 proto-oncogene, serine/threonine kinase [K04366; EC 2.7.11.1]
  ARAF (102956086): A-Raf proto-oncogene, serine/threonine kinase [K08845; EC 2.7.11.1]
  BRAF (102951082): B-Raf proto-oncogene, serine/threonine kinase [K04365; EC 2.7.11.1]
  MAP2K1 (102969757): mitogen-activated protein kinase kinase 1 [K04368; EC 2.7.12.2]
  MAP2K2 (102956808): mitogen-activated protein kinase kinase 2 [K04369; EC 2.7.12.2]
  MAPK1 (102964841): mitogen-activated protein kinase 1 [K04371; EC 2.7.11.24]
  MAPK3 (102960964): mitogen-activated protein kinase 3 [K04371; EC 2.7.11.24]
  SHC1 (102949026): SHC adaptor protein 1 [K06279]
  SHC2 (102954336): SHC adaptor protein 2 [K17447]
  SHC3 (102965813): SHC adaptor protein 3 [K17448]
  SHC4 (102955115): SHC adaptor protein 4 [K17449]
  MYC (102954147): v-myc avian myelocytomatosis viral oncogene homolog [K04377]
  STAT5A (102972762): signal transducer and activator of transcription 5A [K11223]
  STAT5B (102972489): signal transducer and activator of transcription 5B [K11224]
  CDKN1A (102964051): cyclin dependent kinase inhibitor 1A [K06625]
  CCND1 (102959906): cyclin D1 [K04503]
  CDK4 (102970281): cyclin dependent kinase 4 [K02089; EC 2.7.11.22]
  CDK6 (102967948): cyclin dependent kinase 6 [K02091; EC 2.7.11.22]
  RB1 (102952365): RB transcriptional corepressor 1 [K06618]
  E2F1 (102963506): E2F transcription factor 1 [K17454]
  E2F2 (102952251): E2F transcription factor 2 [K09389]
  E2F3 (102948948): E2F transcription factor 3 [K06620]
  GADD45B (102964763): growth arrest and DNA damage inducible beta [K04402]
  GADD45A (102951885): growth arrest and DNA damage inducible alpha [K04402]
  BAX (102949153): BCL2 associated X, apoptosis regulator [K02159]
  BAK1 (102970767): BCL2 antagonist/killer 1 [K14021]
  DDB2 (102961097): damage specific DNA binding protein 2 [K10140]
  POLK (102962803): DNA polymerase kappa [K03511; EC 2.7.7.7]
  TGFB1 (102951285): transforming growth factor beta 1 [K13375]
  TGFB2 (102951894): transforming growth factor beta 2 [K13376]
  TGFB3 (102949760): transforming growth factor beta 3 [K13377]
  TGFBR1 (102950020): transforming growth factor beta receptor 1 [K04674; EC 2.7.11.30]
  TGFBR2 (102958413): transforming growth factor beta receptor 2 [K04388; EC 2.7.11.30]
  SMAD3 (102971888): SMAD family member 3 [K23605]
  SMAD4 (102961093): SMAD family member 4 [K04501]
  MECOM (102955865): MDS1 and EVI1 complex locus [K04462; EC 2.1.1.367]
  CTBP2 (102971287): C-terminal binding protein 2 [K04496; EC 1.1.1.428]
  HDAC2 (102952507): histone deacetylase 2 [K06067; EC 3.5.1.98]
  HDAC1 (102968123): histone deacetylase 1 [K06067; EC 3.5.1.98]

Compounds on the reference map, across all species:
Phosphatidylinositol-3,4,5-trisphosphate

Related pathways:
  MAPK signaling pathway; Cell cycle; p53 signaling pathway; PI3K-Akt signaling pathway; Apoptosis; TGF-beta signaling pathway; Hematopoietic cell lineage
